Th17 cell differentiation pathway
Organism: Pan troglodytes. WikiPathways WP5130.
This pathway was inferred from Homo sapiens pathway WP5130.gpml (WP5130_r134675) with a 96.0% conversion rate.
Classified as: T-helper 17 cell; immune response pathway; signaling pathway

Th17 Cell differentiation and the effect of circadian network. The differentiation pathway for Th17 cell is considered and converted from the KEGG pathways database, whereas its connection with the circadian network is taken from the literature. All the references will be provided soon.

How the pathway is wired (the order is not curated; it follows the arrows of the diagram):
1. IL6 -> IL6R (KEGG Pathway hsa04659)
2. IL6R -> STAT3 (KEGG Pathway hsa04659)
3. RORC [nucleus] -> (RORA, RORC) (dashed line; KEGG Pathway hsa04659)
4. RORA [nucleus] -> (RORA, RORC) (dashed line; KEGG Pathway hsa04659)
5. HIF1A [nucleus] -> HIF1A (dashed line; KEGG Pathway hsa04659)
6. SOCS3 [nucleus] -| STAT3 (KEGG Pathway hsa04917; PMID 31748929)
7. IL23R [nucleus] -> IL23A (dashed line; KEGG Pathway hsa04659)
8. IL23A -> IL23R (KEGG Pathway hsa04659)
9. IL23R -> STAT3 (KEGG Pathway hsa04659)
10. TGFB1 -> TGFBR1 (KEGG Pathway hsa04659)
11. TGFBR1 -> SMAD2 (KEGG Pathway hsa04659)
12. IL1B -> IL1B (KEGG Pathway hsa04659)
13. IL1B -> (MAPK14, MTOR) (KEGG Pathway hsa04659)
14. MTOR -> DNA [nucleus] (KEGG Pathway hsa04659)
15. IRF4 [nucleus] -> IRF4 [nucleus] (dashed line; KEGG Pathway hsa04659)
16. RORA [nucleus] -> ARNTL (BMAL1) [nucleus] (KEGG Pathway hsa04710)
17. IL21 [nucleus] -> IL21 (dashed line; KEGG Pathway hsa04659)
18. IL21 -> IL21R (KEGG Pathway hsa04659)
19. IL21R -> STAT3 (KEGG Pathway hsa04659)
20. CD4 is linked to LCK
21. LCK -> ZAP70 (KEGG Pathway hsa04659)
22. ZAP70 -> LAT (KEGG Pathway hsa04659)
23. PPP3CA -> NFATC1 (KEGG Pathway hsa04659)
24. LAT -> MAPK1 (dashed line)
25. LAT -> PLCG1 (KEGG Pathway hsa04659)
26. LAT -> (MAPK8, MAPK14) (dashed line; KEGG Pathway hsa04659)
27. MAPK1 -> FOS (KEGG Pathway hsa04659)
28. PRKCQ -> IKBKB (dashed line; KEGG Pathway hsa04659)
29. IKBKB -> NFKBIA (KEGG Pathway hsa04659)
30. NFKBIA cleaves NFKB1
31. (MAPK8, MAPK14) -> JUN (KEGG Pathway hsa04659)
32. CD247 is linked to ZAP70
33. IL4 -> IL4R (KEGG Pathway hsa04659)
34. IL4R -> STAT6 (KEGG Pathway hsa04659)
35. GATA3 [nucleus] -> GATA3 [nucleus] (dashed line; KEGG Pathway hsa04659)
36. FOXP3 [nucleus] -| RORC [nucleus] (KEGG Pathway hsa04659)
37. FOXP3 [nucleus] is linked to RUNX1 [nucleus]
38. IL27 -> IL27RA (KEGG Pathway hsa04659)
39. IL27RA -> STAT1 (KEGG Pathway hsa04659)
40. TBX21 [nucleus] -> TBX21 [nucleus] (dashed line; KEGG Pathway hsa04659)
41. TBX21 [nucleus] -| RUNX1 [nucleus] (KEGG Pathway hsa04659)
42. IFNG -> IFNGR1 (KEGG Pathway hsa04659)
43. IFNGR1 -> STAT1 (KEGG Pathway hsa04659)
44. IL2 -> IL2RA (KEGG Pathway hsa04659)
45. IL2RA -> STAT5A (KEGG Pathway hsa04659)
46. (CRY1, PER1) -| (ARNTL (BMAL1), CLOCK)
47. (CRY1, PER1) -> (CRY1, PER1) (dashed line; KEGG Pathway hsa04710)
48. NR1D1 [nucleus] -| ARNTL (BMAL1) [nucleus] (KEGG Pathway hsa04710)
49. NR1D1 [nucleus] -| NFIL3 [nucleus] (PMID 29234010)
50. NFIL3 [nucleus] -| PER1 [nucleus] (KEGG Pathway hsa04710)

Members (69): SOCS3, IL1B, IRF4, IL22, HIF1A, TGFBR1, IL6, IL23R, JAK1, RORA, IL6R, IL21, PLCG1, RORC, MAPK14, PATR-DMA, MTOR, TGFB1, IL23A, IL21R, TYK2, JAK2, HSP90AA1, STAT3, SMAD2, AHR, IL17A, IL17F, NFKBIA, JUN, FOS, NFKB1, NFATC1, MAPK8, MAPK1, PRKCQ, ZAP70, LCK, CD247, IL4R, IL4, LAT, CD3E, CD3D, CD3G, CD4, STAT6, PPP3CA, IKBKB, GATA3, TBX21, RUNX1, FOXP3, RXRA, RARA, STAT5A, STAT1, IL2RA, IFNGR1, IL2, IFNG, IL27RA, IL27, NFIL3, CRY1, PER1, NR1D1, BMAL1, CLOCK

Diagram labels: Nucleus; DNA; IP3; Ca2+; DAG3; Antigen; ATRA
References:
- Chang, Fang-Chen (2016) A Dual Role for REV-ERB alpha in Th17 Cell Mediated Immune Response University of California, San Diego [PhD thesis].
- Chen, Wei et al. (2018) ROCK2, but not ROCK1 interacts with phosphorylated STAT3 and co-occupies TH17/TFH gene promoters in TH17-activated human T cells Scientific reports. PMID 30413785
- Sutton, Caroline E et al. (2017) Loss of the molecular clock in myeloid cells exacerbates T cell-mediated CNS autoimmune disease Nature communications. PMID 29234010
- Tsai et al. (2020) Down-regulation of aryl hydrocarbon receptor intensifies carcinogen-induced retinal lesion via SOCS3-STAT3 signaling Cell biology and toxicology. PMID 31748929